DTTP biosynthesis in Clostridium botulinum A str. Hall

Class: Pyrimidine metabolism. Proteins placed by automatic annotation (unreviewed entries).

Member: thymidylate synthase (FAD) (EC 2.1.1.148). Genes: thyX (CBO3500, A5I7M6)
  dUMP + (6R)-5,10-methylene-5,6,7,8-tetrahydrofolate + NADPH + H(+) = dTMP + (6S)-5,6,7,8-tetrahydrofolate + NADP(+) [RHEA:29043]
